Homologous recombination - Saccharomyces cerevisiae (budding yeast)
KEGG pathway sce03440
Organism: Saccharomyces cerevisiae (budding yeast) (Eukaryotes > Fungi > Ascomycetes > Saccharomycetes)
Class: Genetic Information Processing > Replication and repair

Homologous recombination (HR) is essential for the accurate repair of DNA double-strand breaks (DSBs), potentially lethal lesions. HR takes place in the late S-G2 phase of the cell cycle and involves the generation of a single-stranded region of DNA, followed by strand invasion, formation of a Holliday junction, DNA synthesis using the intact strand as a template, branch migration and resolution. It is investigated that RecA/Rad51 family proteins play a central role. The breast cancer susceptibility protein Brca2 and the RecQ helicase BLM (Bloom syndrome mutated) are tumor suppressors that maintain genome integrity, at least in part, through HR.

Interactions and regulation
  Key: -> activation, -| inhibition, => induced expression, =| repressed expression, --- binding, -+- dissociation, ..> indirect effect, -/- lost interaction, ... state change.
  RAD50 --- MRE11

Genes
  RFA1 (YAR007C): replication factor A subunit protein RFA1 [K07466]
  HTA2 (YBL003C): histone H2A [K11251]
  MCM2 (YBL023C): MCM DNA helicase complex subunit MCM2 [K02540; EC 5.6.2.3]
  TEL1 (YBL088C): DNA-binding protein kinase TEL1 [K04728; EC 2.7.11.1]
  RDH54 (YBR073W): DNA-dependent ATPase RDH54 [K10877; EC 5.6.2.-]
  MMS4 (YBR098W): Mms4p [K10882; EC 3.1.22.-]
  MCM7 (YBR202W): mini-chromosome maintenance complex protein 7 [K02210; EC 5.6.2.3]
  SLX1 (YBR228W): endonuclease [K15078; EC 3.6.1.-]
  CHK1 (YBR274W): serine/threonine protein kinase CHK1 [K02216; EC 2.7.11.1]
  RAD18 (YCR066W): E3 ubiquitin-protein ligase RAD18 [K10627; EC 2.3.2.27]
  RAD59 (YDL059C): Rad59p [K10959]
  DUN1 (YDL101C): serine/threonine protein kinase DUN1 [K06641; EC 2.7.11.1]
  POL3 (YDL102W): DNA-directed DNA polymerase delta POL3 [K02327; EC 2.7.7.7]
  NSE4 (YDL105W): Smc5-Smc6 complex subunit NSE4 [K22825]
  CDC9 (YDL164C): DNA ligase (ATP) CDC9 [K10747; EC 6.5.1.1, 6.5.1.6, 6.5.1.7]
  RAD57 (YDR004W): putative DNA-dependent ATPase RAD57 [K10958]
  RAD55 (YDR076W): putative DNA-dependent ATPase RAD55 [K10957]
  YDR078C
  UBC13 (YDR092W): E2 ubiquitin-conjugating protein UBC13 [K10580; EC 2.3.2.23]
  MSH6 (YDR097C): mismatch repair ATPase MSH6 [K08737]
  HTA1 (YDR225W): histone H2A [K11251]
  NSE3 (YDR288W): Smc5-Smc6 complex subunit NSE3 [K22823]
  SEM1 (YDR363W-A): proteasome regulatory particle lid subunit SEM1 [K10881]
  XRS2 (YDR369C): Xrs2p [K10868]
  MUS81 (YDR386W): Mus81p [K08991; EC 3.1.22.-]
  MMS21 (YEL019C): SUMO ligase MMS21 [K22756; EC 2.3.2.-]
  MCM3 (YEL032W): MCM DNA helicase complex subunit MCM3 [K02541; EC 5.6.2.3]
  YEN1 (YER041W): crossover junction endodeoxyribonuclease [K15338; EC 3.1.-.-]
  SAP1 (YER047C): putative AAA family ATPase SAP1 [K22766; EC 5.6.2.-]
  RAD51 (YER095W): recombinase RAD51 [K04482]
  RAD24 (YER173W): Rad24p [K06662]
  MMS2 (YGL087C): E2 ubiquitin-conjugating protein MMS2 [K10704]
  RAD54 (YGL163C): DNA-dependent ATPase RAD54 [K10875; EC 5.6.2.-]
  YGL175C
  MCM6 (YGL201C): MCM DNA helicase complex subunit MCM6 [K02542; EC 5.6.2.3]
  YHL006C
  RRM3 (YHR031C): DNA helicase [K15255; EC 5.6.2.3]
  DNA2 (YHR164C): bifunctional ATP-dependent DNA helicase/ssDNA endodeoxyribonuclease DNA2 [K10742; EC 5.6.2.3, 3.1.-.-]
  YIL132C
  MPH1 (YIR002C): 3'-5' DNA helicase [K14635; EC 5.6.2.4]
  SRS2 (YJL092W): DNA helicase SRS2 [K03657; EC 5.6.2.4]
  POL31 (YJR006W): DNA-directed DNA polymerase delta subunit POL31 [K02328]
  POL32 (YJR043C): DNA polymerase delta subunit POL32 [K03504]
  NSE1 (YLR007W): Smc5-Smc6 complex subunit NSE1 [K22817; EC 2.3.2.27]
  SLX4 (YLR135W): Slx4p [K15079]
  TOP3 (YLR234W): DNA topoisomerase 3 [K03165; EC 5.6.2.1]
  MCM5 (YLR274W): MCM DNA helicase complex subunit MCM5 [K02209; EC 5.6.2.3]
  YLR376C
  SMC6 (YLR383W): DNA repair protein SMC6 [K22804]
  RAD52 (YML032C): recombinase RAD52 [K10873]
  PIF1 (YML061C): DNA helicase PIF1 [K15255; EC 5.6.2.3]
  PDS5 (YMR076C): Pds5p [K11267]
  MLH1 (YMR167W): mismatch repair ATPase MLH1 [K08734]
  SGS1 (YMR190C): ATP-dependent DNA helicase SGS1 [K10901; EC 5.6.2.4]
  MRE11 (YMR224C): MRX complex nuclease subunit [K10865]
  RAD50 (YNL250W): MRX complex DNA-binding subunit [K10866; EC 3.6.-.-]
  RFA2 (YNL312W): Rfa2p [K10739]
  HTZ1 (YOL012C): histone H2AZ [K11251]
  SMC5 (YOL034W): DNA repair ATPase SMC5 [K22803]
  EXO1 (YOR033C): Rad2 family nuclease EXO1 [K10746; EC 3.1.-.-]
  RAD17 (YOR368W): Rad17p [K02830; EC 3.1.11.2]
  RMI1 (YPL024W): Rmi1p [K15364]
  HHO1 (YPL127C): histone H1 [K11275]
  MCM4 (YPR019W): MCM DNA helicase complex subunit MCM4 [K02212; EC 5.6.2.3]

References
  Maloisel L et al. DNA polymerase delta is preferentially recruited during homologous recombination to promote heteroduplex DNA extension. Mol Cell Biol 28:1373-82 (2008) doi:10.1128/MCB.01651-07
  Haruta-Takahashi N and Iwasaki H. [Recombination mediators] Seikagaku 79:449-53 (2007)
  Ouyang KJ et al. Homologous recombination and maintenance of genome integrity: Cancer and aging through the prism of human RecQ helicases. Mech Ageing Dev 129:425-40 (2008) doi:10.1016/j.mad.2008.03.003
  Kawabata M et al. Role of recA/RAD51 family proteins in mammals. Acta Med Okayama 59:1-9 (2005) doi:10.18926/AMO/31987
  Prado F et al. Mitotic recombination in Saccharomyces cerevisiae. Curr Genet 42:185-98 (2003) doi:10.1007/s00294-002-0346-3
  Heyer WD et al. Rad54: the Swiss Army knife of homologous recombination? Nucleic Acids Res 34:4115-25 (2006) doi:10.1093/nar/gkl481
  Michel B et al. Recombination proteins and rescue of arrested replication forks. DNA Repair (Amst) 6:967-80 (2007) doi:10.1016/j.dnarep.2007.02.016
